EMBL GEMs Tepidimicrobium xylanilyticum DSM 23310: Methylglyoxal Metabolism
Organism: Tepidimicrobium xylanilyticum DSM 23310
4 reactions and 5 genes.
The model file names no subsystems; reactions are grouped by the subsystem or pathway that their identifiers have in BiGG, VMH, KEGG or MetaCyc, so a group may be only a fragment of its pathway.

1. Methylglyoxal synthase (MGSA), EC 4.2.3.3
   Dihydroxyacetone phosphate → Methylglyoxal + Phosphate  (cytosol)
   Genes: WP_093752955.1 or WP_093753310.1 (can also be spontaneous)

2. Aldose reductase (methylglyoxal) (ALR2), EC 1.1.1.-
   H+ + Methylglyoxal + NADPH → Acetol + NADP+  (cytosol)
   Genes: WP_093750925.1

3. Lactoylglutathione lyase (LGTHL), EC 4.4.1.5
   Reduced glutathione + Methylglyoxal → (R)-S-Lactoylglutathione  (cytosol)
   Genes: WP_093749778.1

4. Hydroxyacylglutathione hydrolase (GLYOX), EC 3.1.2.6
   H2O + (R)-S-Lactoylglutathione → Reduced glutathione + H+ + D-Lactate  (cytosol)
   Genes: WP_093754672.1

Genes: WP_093750925.1, WP_093754672.1, WP_093749778.1, WP_093752955.1, WP_093753310.1